Cell cycle organisation > cell cycle control > cyclin-dependent regulation > cyclin-dependent protein kinase complex
Solanum lycopersicum, MapMan bin assignment (PLAZA 5.0)

Identifier: 13.1.1.2
Parent bin: Cell cycle organisation > cell cycle control > cyclin-dependent regulation
Child terms with annotated genes: Cell cycle organisation > cell cycle control > cyclin-dependent regulation > cyclin-dependent protein kinase complex > catalytic component CDKA (3); Cell cycle organisation > cell cycle control > cyclin-dependent regulation > cyclin-dependent protein kinase complex > catalytic component CDKB (2); Cell cycle organisation > cell cycle control > cyclin-dependent regulation > cyclin-dependent protein kinase complex > catalytic component CDKC (2); Cell cycle organisation > cell cycle control > cyclin-dependent regulation > cyclin-dependent protein kinase complex > catalytic component CDKD (1); Cell cycle organisation > cell cycle control > cyclin-dependent regulation > cyclin-dependent protein kinase complex > catalytic component CDKE (1); Cell cycle organisation > cell cycle control > cyclin-dependent regulation > cyclin-dependent protein kinase complex > catalytic component CDKF (1); Cell cycle organisation > cell cycle control > cyclin-dependent regulation > cyclin-dependent protein kinase complex > catalytic component CDKG (1)

Cell cycle organisation > cell cycle control > cyclin-dependent regulation > cyclin-dependent protein kinase complex > catalytic component CDKA (3):
- cdc2A-2 (cyclin-dependent protein kinase p34cdc2)
- LOC101248452 (cell division control protein 2 homolog)
- Solyc08g066330.3

Cell cycle organisation > cell cycle control > cyclin-dependent regulation > cyclin-dependent protein kinase complex > catalytic component CDKB (2):
cdkB1 cdkB2

Cell cycle organisation > cell cycle control > cyclin-dependent regulation > cyclin-dependent protein kinase complex > catalytic component CDKC (2):
- CDKC (cyclin dependent kinase C)
- LOC101268768 (cyclin-dependent kinase C-2)

Cell cycle organisation > cell cycle control > cyclin-dependent regulation > cyclin-dependent protein kinase complex > catalytic component CDKD (1):
- LOC101253215 (cyclin-dependent kinase D-3)

Cell cycle organisation > cell cycle control > cyclin-dependent regulation > cyclin-dependent protein kinase complex > catalytic component CDKE (1):
Solyc12g027870.1

Cell cycle organisation > cell cycle control > cyclin-dependent regulation > cyclin-dependent protein kinase complex > catalytic component CDKF (1):
LOC101252849

Cell cycle organisation > cell cycle control > cyclin-dependent regulation > cyclin-dependent protein kinase complex > catalytic component CDKG (1):
- Solyc05g014760.3
